Protein modification > glycosylation > N-linked glycosylation > DPMS dolichol-phosphate-mannose synthase complex > membrane-anchor component DPMS3
Durio zibethinus, MapMan bin assignment (PLAZA 5.0)

Identifier: 18.1.1.2.3
Parent bin: Protein modification > glycosylation > N-linked glycosylation > DPMS dolichol-phosphate-mannose synthase complex

Genes assigned to this bin (3):
- Duzib138G1257
- Duzib211G0047
- Duzib211G0371
